Ergothioneine biosynthesis in Amycolatopsis acidiphila

Class: Amino-acid biosynthesis. Proteins placed by automatic annotation (unreviewed entries).

Member: L-histidine N(alpha)-methyltransferase (EC 2.1.1.44). Genes: egtD (FNH06_37510, A0A557ZRE5)
  L-histidine + 3 S-adenosyl-L-methionine = hercynine + 3 S-adenosyl-L-homocysteine + 3 H(+) [RHEA:38471]
Member: gamma-glutamyl hercynylcysteine S-oxide synthase (EC 1.14.99.50). Genes: egtB (FNH06_37520, A0A557ZRM4)
  gamma-L-glutamyl-L-cysteine + hercynine + O2 = gamma-L-glutamyl-hercynylcysteine S-oxide + H2O [RHEA:42672]
Member: gamma-glutamyl hercynylcysteine S-oxide hydrolase (EC 3.5.1.118). Genes: egtC (FNH06_37515, A0A557ZRE1)
  gamma-L-glutamyl-hercynylcysteine S-oxide + H2O = S-(hercyn-2-yl)-L-cysteine S-oxide + L-glutamate [RHEA:42684]
